Phytoene biosynthesis in Geodermatophilus pulveris

Class: Carotenoid biosynthesis. Proteins placed by automatic annotation (unreviewed entries).

Other members. Genes: SAMN06893096_104211 (A0A239EMP3)
